L-methionine biosynthesis via de novo pathway in Piedraia hortae CBS 480.64

Class: Amino-acid biosynthesis. Proteins placed by automatic annotation (unreviewed entries).

Sub-pathway: L-homoserine from L-aspartate
Step 2 of 3: aspartate-semialdehyde dehydrogenase (EC 1.2.1.11). Genes: K470DRAFT_276108 (A0A6A7C2F1)
  L-aspartate 4-semialdehyde + phosphate + NADP(+) = 4-phospho-L-aspartate + NADPH + H(+) [RHEA:24284]
Step 3 of 3: homoserine dehydrogenase (EC 1.1.1.3). Genes: K470DRAFT_254709 (A0A6A7C9Z5)
  L-homoserine + NADP(+) = L-aspartate 4-semialdehyde + NADPH + H(+) [RHEA:15761]

Not placed at a step:
Other members. Genes: K470DRAFT_261566 (A0A6A7C9F7)
